Carbohydrate-active enzymes of one genome, by CAZy family (locus or protein name [GenBank protein]).
GlycosylTransferases (GT) in 3 proteins

GT2 (3): CM1_00310 [AFQ03854.1]; CM1_02020 [AFQ04164.1]; CM1_00115 (fragment) [AFQ03817.1]

This is Mycoplasmoides genitalium M6320.